L-leucine biosynthesis in Metarhizium hybridum

Class: Amino-acid biosynthesis. Proteins placed by automatic annotation (unreviewed entries).

Sub-pathway: L-leucine from 3-methyl-2-oxobutanoate
Step 2 of 4: 3-isopropylmalate dehydratase (EC 4.2.1.33). Genes: MAN_05255 (A0A0B4FIF6)
  (2R,3S)-3-isopropylmalate = (2S)-2-isopropylmalate [RHEA:32287]
Step 3 of 4: 3-isopropylmalate dehydrogenase (EC 1.1.1.85). Genes: MAN_02852 (A0A0B4FQJ3)
  (2R,3S)-3-isopropylmalate + NAD(+) = 4-methyl-2-oxopentanoate + CO2 + NADH [RHEA:32271]
